EMBL GEMs Pseudoalteromonas prydzensis DSM 14232: Fatty acid activation
Organism: Pseudoalteromonas prydzensis DSM 14232
3 reactions and 2 genes.
The model file names no subsystems; reactions are grouped by the subsystem or pathway that their identifiers have in BiGG, VMH, KEGG or MetaCyc, so a group may be only a fragment of its pathway.

reaction | equation | compartment | EC | gene rule | PMID
Fatty acid  CoA ligase  hexadecanoate | ATP + CoA + Hexadecanoate (n-C16:0) -> AMP + Palmitoyl-CoA (n-C16:0CoA) + Diphosphate | cytosol | 6.2.1.3 | WP_064666341.1 or WP_064666519.1 | -
Fatty acid  CoA ligase  hexadecenoate | ATP + CoA + Hexadecenoate (n-C16:1) -> AMP + Hexadecenoyl-CoA (n-C16:1CoA) + Diphosphate | cytosol | - | WP_064666341.1 or WP_064666519.1 | -
Fatty acid  CoA ligase  octadecenoate | ATP + CoA + Octadecenoate (n-C18:1) -> AMP + Octadecenoyl-CoA (n-C18:1CoA) + Diphosphate | cytosol | - | WP_064666341.1 or WP_064666519.1 | -